Organism: Salvia bowleyana
Source: MapMan bin assignment (PLAZA 5.0)

CcmABC complex (2):
SalBow1G0339, SalBow1G8376

Heme chaperone (2):
SalBow8G0417, SalBow5G1085

Apocytochrome-heme assembly complex (2):
SalBow1G3009 SalBow2G2609

MapMan bin: Cellular respiration > oxidative phosphorylation > cytochrome c > CCM cytochrome c maturation system (system I)
Identifier: 2.4.4.2
Parent bin: Cellular respiration > oxidative phosphorylation > cytochrome c
Child terms with annotated genes: Cellular respiration > oxidative phosphorylation > cytochrome c > CCM cytochrome c maturation system (system I) > CcmABC complex (2); Cellular respiration > oxidative phosphorylation > cytochrome c > CCM cytochrome c maturation system (system I) > heme chaperone (CcmE) (2); Cellular respiration > oxidative phosphorylation > cytochrome c > CCM cytochrome c maturation system (system I) > apocytochrome-heme assembly complex (2)
